Organism: Limimaricola cinnabarinus. Proteins placed by automatic annotation (unreviewed entries).

Sub-pathway: phenylpyruvate from prephenate
Step 1 of 1: prephenate dehydratase (EC 4.2.1.51). Genes: CJ301_09420 (A0A2G1MGL5)
  prephenate + H(+) = 3-phenylpyruvate + CO2 + H2O [RHEA:21648]

Pathway: L-phenylalanine biosynthesis (amino-acid biosynthesis) in Limimaricola cinnabarinus.
